A KEGG organism pathway
Organism: Furfurilactobacillus rossiae (Prokaryotes > Bacteria > Bacilli > Furfurilactobacillus)
Projected from a reference pathway through KEGG orthologs, so not all of it need apply to this organism.
Only part of this genome's gene assignments is listed here.

## Reaction sequence 1 (genes listed for only part of it)
Step 1: Ammonia => L-Glutamine. ATP + L-Glutamate + Ammonia <=> ADP + Orthophosphate + L-Glutamine (R00253, EC 6.3.1.2). Catalysed by glutamine synthetase: LROSL1_1105.
Step 2: L-Glutamine => Carbamoyl phosphate. 2 ATP + L-Glutamine + HCO3- + H2O <=> 2 ADP + Orthophosphate + L-Glutamate + Carbamoyl phosphate (R00575, EC 6.3.5.5). Catalysed by carbamoyl-phosphate synthase large subunit: LROSL1_0099, LROSL1_1250; carbamoyl-phosphate synthase small subunit: LROSL1_0098, LROSL1_1249.
Step 3: Carbamoyl phosphate => L-Citrulline. Carbamoyl phosphate + L-Ornithine <=> Orthophosphate + L-Citrulline (R01398, EC 2.1.3.3). Catalysed by ornithine carbamoyltransferase: LROSL1_1535.
Step 4: L-Citrulline => N-(L-Arginino)succinate. Reaction R01954.
Step 5: N-(L-Arginino)succinate => L-Arginine. Reaction R01086.
Step 6: L-Arginine => CO2 + Ammonia. Reaction R13308.

## Further reactions
* Ammonia <=> Carbamoyl phosphate. ATP + Ammonia + HCO3- <=> ADP + Carbamoyl phosphate + H2O (R00150, EC 2.7.2.2). Catalysed by carbamate kinase: LROSL1_1511, LROSL1_1532.
* L-Arginine <=> L-Citrulline. L-Arginine + H2O <=> L-Citrulline + Ammonia (R00552, EC 3.5.3.6). Catalysed by arginine deiminase: LROSL1_1536.
* L-Glutamine => Ammonia. L-Glutamine + H2O <=> L-Glutamate + Ammonia (R00256, EC 6.3.5.5). Catalysed by carbamoyl-phosphate synthase large subunit: LROSL1_0099, LROSL1_1250; carbamoyl-phosphate synthase small subunit: LROSL1_0098, LROSL1_1249.

The pathway described above: Arginine biosynthesis - Furfurilactobacillus rossiae
KEGG pathway lros00220
Class: Metabolism > Amino acid metabolism
